Glycine biosynthesis in Alitibacter langaaensis DSM 22999

Class: Amino-acid biosynthesis. Proteins placed by automatic annotation (unreviewed entries).

Sub-pathway: glycine from L-serine
Step 1 of 1: glycine hydroxymethyltransferase (EC 2.1.2.1). Genes: glyA (C8D76_10850, A0A2U0SQ31)
  (6R)-5,10-methylene-5,6,7,8-tetrahydrofolate + glycine + H2O = (6S)-5,6,7,8-tetrahydrofolate + L-serine [RHEA:15481]
